Organism: Formosimonas limnophila. Proteins placed by automatic annotation (unreviewed entries).

Member: ribonucleoside-diphosphate reductase (EC 1.17.4.1). Genes: nrdA (GCM10009007_18150, A0A8J3CNR3)
  a 2'-deoxyribonucleoside 5'-diphosphate + [thioredoxin]-disulfide + H2O = a ribonucleoside 5'-diphosphate + [thioredoxin]-dithiol [RHEA:23252]
Other members. Genes: nrdB (GCM10009007_18160, A0A8J3G0P3)

Pathway: DNA replication (genetic information processing) in Formosimonas limnophila.
